Organism: Acinetobacter genomosp. 33YU. Proteins placed by automatic annotation (unreviewed entries).

Sub-pathway: phosphatidylglycerol from CDP-diacylglycerol
Step 2 of 2: phosphatidylglycerophosphatase (EC 3.1.3.27). Genes: AC058_05400 (A0A1V2UZL0)
  a 1,2-diacyl-sn-glycero-3-phospho-(1'-sn-glycero-3'-phosphate) + H2O = a 1,2-diacyl-sn-glycero-3-phospho-(1'-sn-glycerol) + phosphate [RHEA:33751]

Pathway: phosphatidylglycerol biosynthesis (phospholipid metabolism) in Acinetobacter genomosp. 33YU.
